Steroid biosynthesis - Mycobacterium marinum M
KEGG pathway mmi00100
Organism: Mycobacterium marinum M (Prokaryotes > Bacteria > Actinomycetota > Mycobacterium)
Projected from a reference pathway through KEGG orthologs, so not all of it need apply to this organism.
Class: Metabolism > Lipid metabolism

## Reactions
  Obtusifoliol => 4alpha-Methyl-5alpha-ergosta-8,14,24(28)-trien-3beta-ol. Obtusifoliol + 3 [Reduced NADPH---hemoprotein reductase] + 3 Oxygen <=> 4alpha-Methyl-5alpha-ergosta-8,14,24(28)-trien-3beta-ol + Formate + 3 [Oxidized NADPH---hemoprotein reductase] + 4 H2O (R05731, EC 1.14.14.154). Catalysed by sterol 14alpha-demethylase: cyp51B1 (MMAR_4932).
  Lanosterol => 4,4-Dimethyl-5alpha-cholesta-8,14,24-trien-3beta-ol. Lanosterol + 3 [Reduced NADPH---hemoprotein reductase] + 3 Oxygen <=> 4,4-Dimethyl-5alpha-cholesta-8,14,24-trien-3beta-ol + Formate + 3 [Oxidized NADPH---hemoprotein reductase] + 4 H2O (R05640, EC 1.14.14.154). Catalysed by sterol 14alpha-demethylase: cyp51B1.
  Lanosterol => 4,4-Dimethyl-5alpha-cholesta-8,14,24-trien-3beta-ol. Lanosterol + 6 Reduced ferredoxin + 6 H+ + 3 Oxygen <=> 4,4-Dimethyl-5alpha-cholesta-8,14,24-trien-3beta-ol + Formate + 6 Oxidized ferredoxin + 4 H2O (R12323, EC 1.14.15.36). Catalysed by sterol 14alpha-demethylase: cyp51B1.
